GDP-L-fucose biosynthesis via de novo pathway in Candidatus Jettenia caeni

Class: Nucleotide-sugar biosynthesis. Proteins placed by automatic annotation (unreviewed entries).

Sub-pathway: GDP-L-fucose from GDP-alpha-D-mannose
Step 2 of 2: GDP-L-fucose synthase (EC 1.1.1.271). Genes: fcl (KSU1_D0083, I3INU7)
  GDP-beta-L-fucose + NADP(+) = GDP-4-dehydro-alpha-D-rhamnose + NADPH + H(+) [RHEA:18885]
